Molybdopterin biosynthesis in Mycobacterium stomatepiae

Class: Cofactor biosynthesis. Proteins placed by automatic annotation (unreviewed entries).

Member: molybdopterin molybdotransferase (EC 2.10.1.1). Genes: moeA2 (MSTO_32150, A0A7I7Q9K7), moeA1 (MSTO_49880, A0A7I7QER4)
  adenylyl-molybdopterin + molybdate = Mo-molybdopterin + AMP + H(+) [RHEA:35047]
Member: GTP 3',8-cyclase (EC 4.1.99.22). Genes: moaA2 (MSTO_48540, A0A7I7QEC1)
  GTP + AH2 + S-adenosyl-L-methionine = (8S)-3',8-cyclo-7,8-dihydroguanosine 5'-triphosphate + 5'-deoxyadenosine + L-methionine + A + H(+) [RHEA:49576]
Member: cyclic pyranopterin monophosphate synthase (EC 4.6.1.17). Genes: moaC2 (MSTO_48480, A0A7I7QE86)
  (8S)-3',8-cyclo-7,8-dihydroguanosine 5'-triphosphate = cyclic pyranopterin phosphate + diphosphate [RHEA:49580]
Other members. Genes: mog (MSTO_48490, A0A7I7QE74)
